Organism: Schrenkiella parvula
Source: MapMan bin assignment (PLAZA 5.0)

Subgroup 1 (1):
Sp2g30660

Subgroup 2 (1):
Sp3g16570

Subgroup 3 (1):
Sp3g33270

Subgroup 4 (1):
Sp1g16170

Subgroup 5 (2):
Sp5g01840, Sp5g32820

Subgroup 6 (1):
Sp5g35930

Subgroup 7 (1):
Sp2g16700

MapMan bin: Vesicle trafficking > post-Golgi trafficking > vesicle tethering > Golgin-mediated tethering
Identifier: 22.3.4.10
Parent bin: Vesicle trafficking > post-Golgi trafficking > vesicle tethering
Child terms with annotated genes: Vesicle trafficking > post-Golgi trafficking > vesicle tethering > Golgin-mediated tethering > golgin (GRIP) (1); Vesicle trafficking > post-Golgi trafficking > vesicle tethering > Golgin-mediated tethering > golgin (CASP) (1); Vesicle trafficking > post-Golgi trafficking > vesicle tethering > Golgin-mediated tethering > golgin (GC1) (1); Vesicle trafficking > post-Golgi trafficking > vesicle tethering > Golgin-mediated tethering > golgin (GC2) (1); Vesicle trafficking > post-Golgi trafficking > vesicle tethering > Golgin-mediated tethering > golgin (GC3/GC4) (2); Vesicle trafficking > post-Golgi trafficking > vesicle tethering > Golgin-mediated tethering > golgin (GC5/TMF) (1); Vesicle trafficking > post-Golgi trafficking > vesicle tethering > Golgin-mediated tethering > golgin (GC6) (1)
